CTP biosynthesis via salvage pathway in Columba livia

Class: Pyrimidine metabolism. Proteins placed by automatic annotation (unreviewed entries).

Sub-pathway: CTP from cytidine
Step 1 of 3: uridine/cytidine kinase (EC 2.7.1.48). Genes: UCKL1 (A306_00008257, A0A2I0M608)
  uridine + ATP = UMP + ADP + H(+) [RHEA:16825]
  cytidine + ATP = CMP + ADP + H(+) [RHEA:24674]
Step 1 of 3: uridine/cytidine kinase (EC 2.7.1.48). Genes: UCK1 (A306_00005982, A0A2I0M3Q3), UCK2 (A306_00004169, A0A2I0MBT0)
  cytidine + ATP = CMP + ADP + H(+) [RHEA:24674]
  uridine + ATP = UMP + ADP + H(+) [RHEA:16825]
